RNA biosynthesis > RNA polymerase II-dependent transcription > transcription co-activation > TFIId complex
Triticum turgidum, MapMan bin assignment (PLAZA 5.0)

Identifier: 15.3.4.2
Parent bin: RNA biosynthesis > RNA polymerase II-dependent transcription > transcription co-activation
Child terms with annotated genes: RNA biosynthesis > RNA polymerase II-dependent transcription > transcription co-activation > TFIId complex > TATA-box-binding component (6); RNA biosynthesis > RNA polymerase II-dependent transcription > transcription co-activation > TFIId complex > component TAF15 (2); RNA biosynthesis > RNA polymerase II-dependent transcription > transcription co-activation > TFIId complex > component HAF/TAF1 (4); RNA biosynthesis > RNA polymerase II-dependent transcription > transcription co-activation > TFIId complex > component TAF2 (1); RNA biosynthesis > RNA polymerase II-dependent transcription > transcription co-activation > TFIId complex > component TAF4 (4); RNA biosynthesis > RNA polymerase II-dependent transcription > transcription co-activation > TFIId complex > component TAF7 (4); RNA biosynthesis > RNA polymerase II-dependent transcription > transcription co-activation > TFIId complex > component TAF8 (4); RNA biosynthesis > RNA polymerase II-dependent transcription > transcription co-activation > TFIId complex > component TAF11 (2); RNA biosynthesis > RNA polymerase II-dependent transcription > transcription co-activation > TFIId complex > component SPT3/TAF13 (3); RNA biosynthesis > RNA polymerase II-dependent transcription > transcription co-activation > TFIId complex > component TAF14 (2)

RNA biosynthesis > RNA polymerase II-dependent transcription > transcription co-activation > TFIId complex > TATA-box-binding component (6):
TRITD1Av1G084980, TRITD1Bv1G078320, TRITD4Av1G201760, TRITD4Bv1G004120, TRITD5Av1G008770, TRITD5Bv1G006950

RNA biosynthesis > RNA polymerase II-dependent transcription > transcription co-activation > TFIId complex > component TAF15 (2):
TRITD5Bv1G109410, TRITD5Av1G130700

RNA biosynthesis > RNA polymerase II-dependent transcription > transcription co-activation > TFIId complex > component HAF/TAF1 (4):
TRITD7Av1G266070, TRITD7Av1G266090, TRITD7Bv1G218500, TRITD7Bv1G218530

RNA biosynthesis > RNA polymerase II-dependent transcription > transcription co-activation > TFIId complex > component TAF2 (1):
TRITD5Bv1G125500

RNA biosynthesis > RNA polymerase II-dependent transcription > transcription co-activation > TFIId complex > component TAF4 (4):
TRITD4Bv1G101340, TRITD6Bv1G141610, TRITD4Av1G115250, TRITD6Av1G155640

RNA biosynthesis > RNA polymerase II-dependent transcription > transcription co-activation > TFIId complex > component TAF7 (4):
TRITD3Av1G153170, TRITD3Bv1G136900, TRITD7Av1G241840, TRITD7Bv1G190810

RNA biosynthesis > RNA polymerase II-dependent transcription > transcription co-activation > TFIId complex > component TAF8 (4):
TRITD4Av1G253700, TRITD5Av1G043240, TRITD7Av1G009620, TRITD5Bv1G038190

RNA biosynthesis > RNA polymerase II-dependent transcription > transcription co-activation > TFIId complex > component TAF11 (2):
TRITD3Av1G177750, TRITD3Bv1G157320

RNA biosynthesis > RNA polymerase II-dependent transcription > transcription co-activation > TFIId complex > component SPT3/TAF13 (3):
TRITD1Av1G045420, TRITD1Bv1G055970, TRITD5Av1G112760

RNA biosynthesis > RNA polymerase II-dependent transcription > transcription co-activation > TFIId complex > component TAF14 (2):
TRITD4Av1G240330, TRITD7Av1G021120
